Adenosylcobalamin Salvage from Cobinamide (SMP0452537, PW469921)

Organism: Methylococcus capsulatus
Category: Metabolite Pathway / Metabolic
Propagated by homology from SMP0001898

Proteins:
Transporter; Tol-Pal system protein TolQ; Tol-Pal system protein TolR; Nicotinate-nucleotide--dimethylbenzimidazole phosphoribosyltransferase; Adenosylcobinamide-GDP ribazoletransferase; Alpha-ribazole phosphatase

Genes in the diagram:
tolQ, tolR, cobU, cobT, cobS, MCNOR_0038, cobO

Compounds and other labels in the diagram:
Adenosine diphosphate; Adenosine triphosphate; Adenosylcobalamin; adenosylcobalamin 5'-phosphate; Adenosyl cobinamide; Adenosylcobinamide-GDP; Adenosyl cobinamide phosphate; Cobalamin; Cobinamide; coenzyme B12; Cyanocobalamin; Dimethylbenzimidazole; Guanosine triphosphate; Hydrogen Ion; N1-(5-Phospho-a-D-ribosyl)-5,6-dimethylbenzimidazole; nicotinate β-D-ribonucleotide; Nicotinic acid; Phosphate; Protein; Pyrophosphate; Triphosphate; Water

Summary:
Cobinamide is incorporated from the extracellular space through a transport system into the cytosol. Once inside the cytosol, cobinamide interacts with ATP through a cobinamide adenosyl transferase resulting in the release of a triphosphate and an adenosylcobinamide. The latter compound is then phosphorylated through an ATP-dependent cobinamide kinase resulting in the release of ADP, a hydrogen ion and adenosyl-cobinamide phosphate. This last compound then interacts with GTP and a hydrogen ion through a cobinamide-P guanylyltransferase resulting in the release of a pyrophosphate and an adenosylcobinamide-GDP. A dimethylbenzimidazole interacts with a nicotinate D-ribonucleotide through a nicotinate-nucleotide dimethylbenzumidazole phosphoribosyltransferase resulting in the release of a nicotinate, a hydrogen ion and an alpha-ribazole 5' phosphate. The adenosylcobinamide-GDP and the alpha-ribazole 5' phosphate interact together through a cobalamin 5' phosphate synthase resulting in the release of a hydrogen ion, a GMP and Adenosylcobalamin 5'-phosphate. The latter compound then interacts with a water molecule through an adenosylcbalamin 5' phosphate phosphatase resulting in the release of a phosphate and a coenzyme B12. Likewise a cobalamin molecule can interact with ATP through a cobalamin adenosyltransferase resulting in the release of a triphosphate and a coenzyme B12